Organism: Mumia zhuanghuii. Proteins placed by automatic annotation (unreviewed entries).

Sub-pathway: UMP from uracil
Step 1 of 1: uracil phosphoribosyltransferase (EC 2.4.2.9). Genes: upp (FHE65_07525, A0A5C4MDE9), upp (FE697_003995, A0A5Q6S3V3)
  UMP + diphosphate = 5-phospho-alpha-D-ribose 1-diphosphate + uracil [RHEA:13017]

Pathway: UMP biosynthesis via salvage pathway (pyrimidine metabolism) in Mumia zhuanghuii.
